Organism: Oryza sativa ssp. japonica
Source: MapMan bin assignment (PLAZA 5.0)

Genes assigned to this bin (5):
LOC107276169, LOC9269473, NAP1;1, NAP1;2, Os05g0235600

MapMan bin: Chromatin organisation > histone chaperone activities > histone chaperone (NAP)
Identifier: 12.2.6
Parent bin: Chromatin organisation > histone chaperone activities
